One subsystem of EMBL GEMs Thermoactinomyces daqus H 18, a genome-scale metabolic model of Thermoactinomyces daqus H 18: 19 reactions and 15 genes.
The model file names no subsystems; reactions are grouped by the subsystem or pathway that their identifiers have in BiGG, VMH, KEGG or MetaCyc, so a group may be only a fragment of its pathway.

1. 3-hydroxyisobutyryl-CoA hydrolase, EC 3.1.2.4
   H2O + (S)-3-Hydroxyisobutyryl-CoA -> CoA + H+ + 3-Hydroxy-2-methylpropanoate  (cytosol)

2. Acetolactate synthase, EC 2.2.1.6
   H+ + 2 Pyruvate -> (S)-2-Acetolactate + CO2  (cytosol)
   Genes: WP_033101141.1 and WP_081943875.1

3. Ketol-acid reductoisomerase (2,3-dihydroxy-3-methylbutanoate), EC 1.1.1.86
   (R)-2,3-Dihydroxy-3-methylbutanoate + NADP+ <-> (S)-2-Acetolactate + H+ + NADPH  (cytosol)
   Genes: WP_033101142.1

4. Acyl CoA dehydrogenase  isobutyryl CoA, EC 1.3.99.2
   O2 + 2 Isobutyryl-CoA -> 2 H2O + 2 2-Methylprop-2-enoyl-CoA  (cytosol)
   Genes: WP_033100060.1 or WP_033101717.1

5. Dihydroxy-acid dehydratase (2,3-dihydroxy-3-methylbutanoate), EC 4.2.1.9
   (R)-2,3-Dihydroxy-3-methylbutanoate -> 3-Methyl-2-oxobutanoate + H2O  (cytosol)
   Genes: WP_033099285.1 or WP_033101140.1

6. 2-isopropylmalate synthase, EC 2.3.3.13
   3-Methyl-2-oxobutanoate + Acetyl-CoA + H2O -> 3-Carboxy-3-hydroxy-4-methylpentanoate + CoA + H+  (cytosol)
   Genes: WP_033101143.1

7. 2-isopropylmalate hydratase, EC 4.2.1.33
   2-Isopropylmaleate + H2O <-> 3-Carboxy-3-hydroxy-4-methylpentanoate  (cytosol)
   Genes: WP_033099106.1 or (WP_033099106.1 and WP_033099107.1)

8. Valine dehydrogenase, EC 1.4.1.23, 1.4.1.9
   H2O + NAD+ + L-Valine <-> 3-Methyl-2-oxobutanoate + H+ + NADH + Ammonium  (cytosol)
   Genes: WP_033101914.1

9. Valine transaminase, EC 2.6.1.6
   2-Oxoglutarate + L-Valine <-> 3-Methyl-2-oxobutanoate + L-Glutamate  (cytosol)
   Genes: WP_033099208.1

10. Isoleucine transaminase, EC 2.6.1.42
   2-Oxoglutarate + L-Isoleucine <-> (S)-3-Methyl-2-oxopentanoate + L-Glutamate  (cytosol)
   Genes: WP_033099208.1

11. Leucine transaminase, EC 2.6.1.67
   2-Oxoglutarate + L-Leucine <-> 4-Methyl-2-oxopentanoate + L-Glutamate  (cytosol)
   Genes: WP_033099208.1

12. L leucine dehydrogenase, EC 1.4.1.9
   H2O + L-Leucine + NAD+ <-> 4-Methyl-2-oxopentanoate + H+ + NADH + Ammonium  (cytosol)
   Genes: WP_033101914.1

13. 3-isopropylmalate dehydrogenase, EC 1.1.1.85
   3-Carboxy-2-hydroxy-4-methylpentanoate + NAD+ -> 3-Carboxy-4-methyl-2-oxopentanoate + H+ + NADH  (cytosol)
   Genes: WP_033101144.1

14. 2-Oxo-4-methyl-3-carboxypentanoate decarboxylation, EC 1.1.1.85
   3-Carboxy-4-methyl-2-oxopentanoate + H+ -> 4-Methyl-2-oxopentanoate + CO2  (cytosol)
   Genes: WP_033101144.1 (can also be spontaneous)

15. 3-isopropylmalate dehydratase, EC 4.2.1.33
   3-Carboxy-2-hydroxy-4-methylpentanoate <-> 2-Isopropylmaleate + H2O  (cytosol)
   Genes: WP_033099106.1 or (WP_033099106.1 and WP_033099107.1)

16. L-threonine deaminase, EC 4.3.1.19
   L-Threonine -> 2-Oxobutanoate + Ammonium  (cytosol)
   Genes: WP_033099747.1 or WP_081943696.1

17. 2-aceto-2-hydroxybutanoate synthase, EC 2.2.1.6
   2-Oxobutanoate + H+ + Pyruvate -> (S)-2-Aceto-2-hydroxybutanoate + CO2  (cytosol)
   Genes: WP_033101141.1 and WP_081943875.1

18. Ketol-acid reductoisomerase (2-Acetolactate), EC 1.1.1.86
   (S)-2-Aceto-2-hydroxybutanoate + H+ + NADPH <-> (R)-2,3-Dihydroxy-3-methylpentanoate + NADP+  (cytosol)
   Genes: WP_033101142.1

19. Dihydroxy-acid dehydratase (2,3-dihydroxy-3-methylpentanoate), EC 4.2.1.9
   (R)-2,3-Dihydroxy-3-methylpentanoate -> (S)-3-Methyl-2-oxopentanoate + H2O  (cytosol)
   Genes: WP_033099285.1 or WP_033101140.1

Genes: WP_033101141.1, WP_081943875.1, WP_033100060.1, WP_033101717.1, WP_033099285.1, WP_033101140.1, WP_033099208.1, WP_033101144.1, WP_033099106.1, WP_033099107.1, WP_033101143.1, WP_033101142.1, WP_033101914.1, WP_033099747.1, WP_081943696.1

Subsystem: Valine, leucine, and isoleucine metabolism